# Cutin, suberine and wax biosynthesis - Castanea sativa (European chestnut)
KEGG pathway csaa00073
Organism: Castanea sativa (European chestnut) (Eukaryotes > Plants > Eudicots > Beech family)
The steps and any description are KEGG's general ones. This genome's genes are matched to them by orthology.
Only part of this genome's gene assignments is listed here.
Class: Metabolism > Lipid metabolism

Reactions:
Long-chain aldehyde => Alkane. Long-chain aldehyde <=> Alkane + CO (R09466, EC 4.1.99.5). Catalysed by aldehyde decarbonylase: 142615243.
Hexadecanoic acid => 16-Hydroxypalmitate. Hexadecanoic acid + [Reduced NADPH---hemoprotein reductase] + Oxygen <=> 16-Hydroxypalmitate + [Oxidized NADPH---hemoprotein reductase] + H2O (R09451, EC 1.14.14.80). Catalysed by long-chain fatty acid omega-monooxygenase: 142627484.
(9Z)-Octadecenoic acid => 18-Hydroxyoleate. (9Z)-Octadecenoic acid + [Reduced NADPH---hemoprotein reductase] + Oxygen <=> 18-Hydroxyoleate + [Oxidized NADPH---hemoprotein reductase] + H2O (R09452, EC 1.14.14.80). Catalysed by long-chain fatty acid omega-monooxygenase: 142606743; long-chain fatty acid omega-monooxygenase: 142627484.
18-Hydroxyoleate => 9,10-Epoxy-18-hydroxystearate. 18-Hydroxyoleate + Lipid hydroperoxide <=> 9,10-Epoxy-18-hydroxystearate + Alcohol (R09463, EC 1.11.2.3). Catalysed by peroxygenase: 142627990.
Docosanoic acid => 22-Hydroxydocosanoate. Docosanoic acid + NADPH + Oxygen + H+ <=> 22-Hydroxydocosanoate + NADP+ + H2O (R09454, EC 1.14.-.-). Catalysed by fatty acid omega-hydroxylase: 142612596.
(9Z)-Octadecenoic acid => 9,10-Epoxystearate. (9Z)-Octadecenoic acid + Lipid hydroperoxide <=> 9,10-Epoxystearate + Alcohol (R09462, EC 1.11.2.3). Catalysed by peroxygenase: 142627990.
9,10-Epoxystearate => 9,10-Epoxy-18-hydroxystearate. 9,10-Epoxystearate + NADPH + Oxygen + H+ <=> 9,10-Epoxy-18-hydroxystearate + NADP+ + H2O (R09453, EC 1.14.-.-). Catalysed by fatty acid omega-hydroxylase: 142622030.
